Organism: Schrenkiella parvula
Source: MapMan bin assignment (PLAZA 5.0)

Genes assigned to this bin (1):
- Sp3g23350

MapMan bin: Lipid metabolism > lipid A biosynthesis > lipid-A-disaccharide synthase (LpxB)
Identifier: 5.6.4
Parent bin: Lipid metabolism > lipid A biosynthesis
